# RNA biosynthesis > RNA polymerase II-dependent transcription > RNA polymerase-II assembly and nuclear import > nuclear import factor (GPN3)

Organism: Panicum hallii
Source: MapMan bin assignment (PLAZA 5.0)

Genes assigned to this bin (1):
- Pahal.9G113500

Identifier: 15.3.1.5
Parent bin: RNA biosynthesis > RNA polymerase II-dependent transcription > RNA polymerase-II assembly and nuclear import
